Pathway: Lipoic acid metabolism - Oleidesulfovibrio alaskensis
KEGG pathway dde00785
Organism: Oleidesulfovibrio alaskensis (Prokaryotes > Bacteria > Thermodesulfobacteriota > Oleidesulfovibrio)
Derived from the reference map by orthology, which does not show that the pathway is active here.
Class: Metabolism > Metabolism of cofactors and vitamins

Lipoic acid biosynthesis, plants and bacteria, octanoyl-ACP => dihydrolipoyl-E2/H (module M00881, complete in this genome):
(1) Octanoyl-[acp] => [Lipoyl-carrier protein E2]-N6-octanoyl-L-lysine. Octanoyl-[acp] + Lipoyl-carrier protein E2 <=> [Lipoyl-carrier protein E2]-N6-octanoyl-L-lysine + Acyl-carrier protein (R12427, EC 2.3.1.181). Catalysed by lipoyl(octanoyl) transferase: Dde_2713.
(2) [Lipoyl-carrier protein E2]-N6-octanoyl-L-lysine => Enzyme N6-(dihydrolipoyl)lysine. [Lipoyl-carrier protein E2]-N6-octanoyl-L-lysine + [Fe-S] cluster scaffold protein carrying a [4Fe-4S]2+ cluster + 2 S-Adenosyl-L-methionine + 2 Reduced [2Fe-2S] ferredoxin + 8 H+ <=> Enzyme N6-(dihydrolipoyl)lysine + [Fe-S] cluster scaffold protein + 2 Hydrogen sulfide + 4 Fe2+ + 2 L-Methionine + 2 5'-Deoxyadenosine + 2 Oxidized [2Fe-2S] ferredoxin (R12423, EC 2.8.1.8). Catalysed by lipoyl synthase: Dde_2714.
(3) From the substrate of step 1: Octanoyl-[acp] => [Glycine cleavage system H]-N6-octanoyl-L-lysine. Octanoyl-[acp] + Glycine cleavage system H <=> [Glycine cleavage system H]-N6-octanoyl-L-lysine + Acyl-carrier protein (R12428, EC 2.3.1.181). Catalysed by lipoyl(octanoyl) transferase: Dde_2713.
(4) [Glycine cleavage system H]-N6-octanoyl-L-lysine => Dihydrolipoylprotein. [Glycine cleavage system H]-N6-octanoyl-L-lysine + [Fe-S] cluster scaffold protein carrying a [4Fe-4S]2+ cluster + 2 S-Adenosyl-L-methionine + 2 Reduced [2Fe-2S] ferredoxin + 8 H+ <=> Dihydrolipoylprotein + [Fe-S] cluster scaffold protein + 2 Hydrogen sulfide + 4 Fe2+ + 2 L-Methionine + 2 5'-Deoxyadenosine + 2 Oxidized [2Fe-2S] ferredoxin (R12424, EC 2.8.1.8). Catalysed by lipoyl synthase: Dde_2714.

Glycine cleavage system (module M00621, complete in this genome):
(1) Glycine + Lipoylprotein <=> [Protein]-S8-aminomethyldihydrolipoyllysine + CO2 (R03425, EC 1.4.4.2). Catalysed by glycine cleavage system P protein (glycine dehydrogenase) subunit 1: Dde_1692; glycine cleavage system P protein (glycine dehydrogenase) subunit 2: Dde_1691.
(2) [Protein]-S8-aminomethyldihydrolipoyllysine + Tetrahydrofolate <=> Dihydrolipoylprotein + 5,10-Methylenetetrahydrofolate + Ammonia (R04125, EC 2.1.2.10). Catalysed by glycine cleavage system T protein (aminomethyltransferase): Dde_1996.
(3) Dihydrolipoylprotein <=> Lipoylprotein. Dihydrolipoylprotein + NAD+ <=> Lipoylprotein + NADH + H+ (R03815, EC 1.8.1.4). Catalysed by dihydrolipoyl dehydrogenase: Dde_1690.
(4) From the substrate of step 2: Glycine + Tetrahydrofolate => Ammonia + 5,10-Methylenetetrahydrofolate. Glycine + Tetrahydrofolate + NAD+ <=> 5,10-Methylenetetrahydrofolate + Ammonia + CO2 + NADH + H+ (R01221, EC 1.4.1.27). Catalysed by glycine cleavage system P protein (glycine dehydrogenase) subunit 1: Dde_1692; glycine cleavage system P protein (glycine dehydrogenase) subunit 2: Dde_1691; dihydrolipoyl dehydrogenase: Dde_1690; glycine cleavage system T protein (aminomethyltransferase): Dde_1996; glycine cleavage system H protein: Dde_1693.

Further reactions:
  Enzyme N6-(dihydrolipoyl)lysine <=> Enzyme N6-(lipoyl)lysine. Enzyme N6-(dihydrolipoyl)lysine + NAD+ <=> Enzyme N6-(lipoyl)lysine + NADH + H+ (R07618, EC 1.8.1.4). Catalysed by dihydrolipoyl dehydrogenase: Dde_1690.

Modules complete in this genome:
  Glycine cleavage system (M00621)
  Pyruvate oxidation, pyruvate => acetyl-CoA (M00307)
  Lipoic acid biosynthesis, plants and bacteria, octanoyl-ACP => dihydrolipoyl-E2/H (M00881)
